Peptidoglycan biosynthesis in Aspergillus caelatus

Class: Cell wall biogenesis. Proteins placed by automatic annotation (unreviewed entries).

Member: UDP-N-acetylmuramate dehydrogenase (EC 1.3.1.98). Genes: BDV27DRAFT_143490 (A0A5N7A9S7)
  UDP-N-acetyl-alpha-D-muramate + NADP(+) = UDP-N-acetyl-3-O-(1-carboxyvinyl)-alpha-D-glucosamine + NADPH + H(+) [RHEA:12248]
